Pathway: Limonene and pinene degradation - Paraburkholderia sp. SOS3
KEGG pathway para00903
Organism: Paraburkholderia sp. SOS3 (Prokaryotes > Bacteria > Betaproteobacteria > Paraburkholderia)
Derived from the reference map by orthology, which does not show that the pathway is active here.
Only part of this genome's gene assignments is listed here.
Class: Metabolism > Metabolism of terpenoids and polyketides

## Reactions
  Perillyl aldehyde => Perillic acid. Perillyl aldehyde + H2O + NAD+ <=> Perillic acid + NADH + H+ (R06366, EC 1.2.1.3). Catalysed by aldehyde dehydrogenase (NAD+): BTO02_05855, BTO02_06860, BTO02_07740, BTO02_07880, BTO02_10215, BTO02_10260, BTO02_10455, BTO02_17310, BTO02_21265, BTO02_27055, BTO02_32265.
